Fatty acid beta-oxidation in Methyloceanibacter marginalis

Class: Lipid metabolism. Proteins placed by automatic annotation (unreviewed entries).

Member: long-chain-acyl-CoA dehydrogenase (EC 1.3.8.8); medium-chain acyl-CoA dehydrogenase (EC 1.3.8.7). Genes: fadE (AUC71_07525, A0A1E3WDE6)
  a long-chain 2,3-saturated fatty acyl-CoA + oxidized [electron-transfer flavoprotein] + H(+) = a long-chain (2E)-enoyl-CoA + reduced [electron-transfer flavoprotein] [RHEA:17721]
  a medium-chain 2,3-saturated fatty acyl-CoA + oxidized [electron-transfer flavoprotein] + H(+) = a medium-chain (2E)-enoyl-CoA + reduced [electron-transfer flavoprotein] [RHEA:14477]
